Protein lipoylation via exogenous pathway in Metabacillus indicus

Class: Protein modification. Proteins placed by automatic annotation (unreviewed entries).

Sub-pathway: protein N(6)-(lipoyl)lysine from lipoate
Step 1 of 2: lipoate--protein ligase (EC 6.3.1.20). Genes: GS18_0221525 (A0A084GJ93)
  L-lysyl-[lipoyl-carrier protein] + (R)-lipoate + ATP = N(6)-[(R)-lipoyl]-L-lysyl-[lipoyl-carrier protein] + AMP + diphosphate + H(+) [RHEA:49288]
